A KEGG organism pathway
Organism: Kingella potus (Prokaryotes > Bacteria > Betaproteobacteria > Kingella)
The steps and any description are KEGG's general ones. This genome's genes are matched to them by orthology.

[Reactions]
- D-Fructose => D-Fructose 6-phosphate. ATP + D-Fructose <=> ADP + D-Fructose 6-phosphate (R00760, EC 2.7.1.4). Catalysed by fructokinase: LVJ84_09640.
- D-Fructose 1,6-bisphosphate => D-Fructose 6-phosphate. D-Fructose 1,6-bisphosphate + H2O <=> D-Fructose 6-phosphate + Orthophosphate (R00762, EC 3.1.3.11). Catalysed by fructose-1,6-bisphosphatase I: LVJ84_04135.
- D-Fructose 1,6-bisphosphate <=> D-Glyceraldehyde 3-phosphate. D-Fructose 1,6-bisphosphate <=> Glycerone phosphate + D-Glyceraldehyde 3-phosphate (R01068, EC 4.1.2.13). Catalysed by fructose-bisphosphate aldolase, class II: fba (LVJ84_12565).
- D-Fructose 1-phosphate <=> Glycerone phosphate + D-Glyceraldehyde (R02568, EC 4.1.2.13). Catalysed by fructose-bisphosphate aldolase, class II: fba.

This pathway is Fructose and mannose metabolism - Kingella potus.
KEGG pathway kpot00051
Class: Metabolism > Carbohydrate metabolism
